Fluorobenzoate degradation - Pseudomonadaceae bacterium T75
KEGG pathway pbau00364
Organism: Pseudomonadaceae bacterium T75 (Prokaryotes > Bacteria > other Gammaproteobacteria > unclassified Pseudomonadaceae)
Projected from a reference pathway through KEGG orthologs, so not all of it need apply to this organism.
Class: Metabolism > Xenobiotics biodegradation and metabolism

Reactions:
- 2-Fluorobenzoate => 2-Fluorocyclohexadiene-cis,cis-1,2-diol-1-carboxylate. 2-Fluorobenzoate + NADH + H+ + Oxygen <=> 2-Fluorocyclohexadiene-cis,cis-1,2-diol-1-carboxylate + NAD+ (R08100, EC 1.14.12.10). Catalysed by benzoate/toluate 1,2-dioxygenase subunit alpha: benA (OS670_01840); benzoate/toluate 1,2-dioxygenase subunit beta: benB (OS670_01845); benzoate/toluate 1,2-dioxygenase reductase component: benC (OS670_01850).
- 2-Fluorobenzoate => 6-Fluorocyclohexadiene-cis,cis-1,2-diol-1-carboxylate. 2-Fluorobenzoate + NADH + H+ + Oxygen <=> 6-Fluorocyclohexadiene-cis,cis-1,2-diol-1-carboxylate + NAD+ (R08101, EC 1.14.12.10). Catalysed by benzoate/toluate 1,2-dioxygenase subunit alpha: benA; benzoate/toluate 1,2-dioxygenase subunit beta: benB; benzoate/toluate 1,2-dioxygenase reductase component: benC.
- 3-Fluorocatechol => 2-Fluoro-cis,cis-muconate. 3-Fluorocatechol + Oxygen <=> 2-Fluoro-cis,cis-muconate (R08114, EC 1.13.11.1). Catalysed by catechol 1,2-dioxygenase: catA (OS670_01875).
- 4-Fluorocatechol => 3-Fluoro-cis,cis-muconate. 4-Fluorocatechol + Oxygen <=> 3-Fluoro-cis,cis-muconate (R08115, EC 1.13.11.1). Catalysed by catechol 1,2-dioxygenase: catA.
- 3-Fluoro-cis,cis-muconate <=> 4-Fluoromuconolactone (R08116, EC 5.5.1.1). Catalysed by muconate cycloisomerase: OS670_01865.
- 3-Fluorobenzoate => 3-Fluorocyclohexadiene-cis,cis-1,2-diol-1-carboxylate. 3-Fluorobenzoate + NADH + Oxygen + H+ <=> 3-Fluorocyclohexadiene-cis,cis-1,2-diol-1-carboxylate + NAD+ (R08108, EC 1.14.12.10). Catalysed by benzoate/toluate 1,2-dioxygenase subunit alpha: benA; benzoate/toluate 1,2-dioxygenase subunit beta: benB; benzoate/toluate 1,2-dioxygenase reductase component: benC.
- 3-Fluorocyclohexadiene-cis,cis-1,2-diol-1-carboxylate => 3-Fluorocatechol. 3-Fluorocyclohexadiene-cis,cis-1,2-diol-1-carboxylate + NAD+ <=> 3-Fluorocatechol + NADH + CO2 + H+ (R08111, EC 1.3.1.25). Catalysed by dihydroxycyclohexadiene carboxylate dehydrogenase: OS670_01855.
- 3-Fluorobenzoate => 5-Fluorocyclohexadiene-cis,cis-1,2-diol-1-carboxylate. 3-Fluorobenzoate + NADH + H+ + Oxygen <=> 5-Fluorocyclohexadiene-cis,cis-1,2-diol-1-carboxylate + NAD+ (R08109, EC 1.14.12.10). Catalysed by benzoate/toluate 1,2-dioxygenase subunit alpha: benA; benzoate/toluate 1,2-dioxygenase subunit beta: benB; benzoate/toluate 1,2-dioxygenase reductase component: benC.
- 5-Fluorocyclohexadiene-cis,cis-1,2-diol-1-carboxylate => 4-Fluorocatechol. 5-Fluorocyclohexadiene-cis,cis-1,2-diol-1-carboxylate + NAD+ <=> 4-Fluorocatechol + NADH + CO2 + H+ (R08112, EC 1.3.1.25). Catalysed by dihydroxycyclohexadiene carboxylate dehydrogenase: OS670_01855.
- 4-Fluorobenzoate => 4-Fluorocyclohexadiene-cis,cis-1,2-diol-1-carboxylate. 4-Fluorobenzoate + NADH + H+ + Oxygen <=> 4-Fluorocyclohexadiene-cis,cis-1,2-diol-1-carboxylate + NAD+ (R08110, EC 1.14.12.10). Catalysed by benzoate/toluate 1,2-dioxygenase subunit alpha: benA; benzoate/toluate 1,2-dioxygenase subunit beta: benB; benzoate/toluate 1,2-dioxygenase reductase component: benC.
- 4-Fluorocyclohexadiene-cis,cis-1,2-diol-1-carboxylate => 4-Fluorocatechol. 4-Fluorocyclohexadiene-cis,cis-1,2-diol-1-carboxylate + NAD+ <=> 4-Fluorocatechol + NADH + CO2 + H+ (R08113, EC 1.3.1.25). Catalysed by dihydroxycyclohexadiene carboxylate dehydrogenase: OS670_01855.
